Coenzyme metabolism > tetrahydrofolate metabolism > bifunctional dihydropterin diphosphokinase and dihydropteroate synthase
Gossypium hirsutum, MapMan bin assignment (PLAZA 5.0)

Identifier: 7.5.3
Parent bin: Coenzyme metabolism > tetrahydrofolate metabolism

Genes assigned to this bin (2):
- Gohir.A12G160100
- Gohir.D12G163500
